# Homologous recombination - Pogonomyrmex barbatus (red harvester ant)
KEGG pathway pbar03440
Organism: Pogonomyrmex barbatus (red harvester ant) (Eukaryotes > Animals > Insects > Hymenoptera)
Projected from a reference pathway through KEGG orthologs, so not all of it need apply to this organism.
Class: Genetic Information Processing > Replication and repair

Interactions and regulation (reference wiring, genes placed by orthology):
* tefu phosphorylates 105426732 [BRCA1].
* 105426732 [BRCA1] binds 105427592 [BRIP1] and 105423265 [BARD1].
* 105426732 [BRCA1] is linked to 105425887 [BRCA2] and Sem1 (relation type not given).
* 105427592 [BRIP1] binds mus101.
* 105425887 [BRCA2] binds Sem1.
* 105432292 [BABAM] binds 105427495 [BRE] and 105426272 [BRCC3].

Genes:
* mtSSB (105431801): single-stranded DNA-binding protein, mitochondrial [K03111]
* nbs (105426835): uncharacterized protein LOC105426835 [K10867]
* tefu (105430322): serine-protein kinase ATM isoform X1 [K04728; EC 2.7.11.1]
* 105426732: breast cancer type 1 susceptibility protein homolog [K10605; EC 2.3.2.27]
* 105423265: BRCA1-associated RING domain protein 1-like [K10683]
* 105427592: Fanconi anemia group J protein-like isoform X1 [K15362; EC 5.6.2.3]
* mus101 (105433133): LOW QUALITY PROTEIN: DNA topoisomerase 2-binding protein 1-B [K10728]
* 105432292: BRISC and BRCA1-A complex member 1-like [K20776]
* 105427495: BRCA1-A complex subunit BRE-like isoform X1 [K12173]
* 105426272: lys-63-specific deubiquitinase BRCC36-like [K11864; EC 3.4.19.-]
* 105425887: breast cancer type 2 susceptibility protein homolog [K08775]
* Sem1 (105423697): 26S proteasome complex subunit DSS1 [K10881]
* RpA-70 (105422306): replication protein [K07466]
* 105429140: replication protein [K10739]
* 105426493: DNA repair protein RAD51 homolog [K04482]
* 105431667: DNA repair protein RAD52 homolog [K10873]
* Rad51D (105433113): DNA repair protein RAD51 homolog 4 [K10871]
* Xrcc2 (105426242): DNA repair protein XRCC2 [K10879]
* 105434275: DNA repair protein XRCC3-like [K10880]
* okr (105430087): DNA repair and recombination protein RAD54-like [K10875; EC 5.6.2.-]
* 105432287: DNA repair and recombination protein RAD54B-like [K10877; EC 5.6.2.-]
* PolD1 (105432622): DNA polymerase delta catalytic subunit isoform X1 [K02327; EC 2.7.7.7]
* 105423355: DNA polymerase delta subunit 2-like [K02328]
* 105432867: DNA polymerase delta small subunit-like [K02328]
* 105433268: DNA polymerase delta subunit 3-like [K03504]
* Top3beta (105423940): DNA topoisomerase 3-beta-1 [K03165; EC 5.6.2.1]
* Top3alpha (105428234): LOW QUALITY PROTEIN: DNA topoisomerase 3-alpha [K03165; EC 5.6.2.1]
* 105433674: DNA topoisomerase 3-beta-1-like [K03165; EC 5.6.2.1]
* mus81 (105427521): crossover junction endonuclease MUS81 [K08991; EC 3.1.22.-]
* mms4 (105432371): crossover junction endonuclease EME1 [K10882; EC 3.1.22.-]
